Protoporphyrin-IX biosynthesis in Ancylobacter novellus DSM 506

Class: Porphyrin-containing compound metabolism. Proteins placed by automatic annotation (unreviewed entries).

Sub-pathway: 5-aminolevulinate from glycine
Step 1 of 1: 5-aminolevulinate synthase (EC 2.3.1.37). Genes: Snov_0094 (D7A017)
  succinyl-CoA + glycine + H(+) = 5-aminolevulinate + CO2 + CoA [RHEA:12921]

Sub-pathway: coproporphyrinogen-III from 5-aminolevulinate
Step 1 of 4: porphobilinogen synthase (EC 4.2.1.24). Genes: Snov_1646 (D7AAE8)
  2 5-aminolevulinate = porphobilinogen + 2 H2O + H(+) [RHEA:24064]
Step 2 of 4: hydroxymethylbilane synthase (EC 2.5.1.61). Genes: hemC (Snov_2806, D7A5X9)
  4 porphobilinogen + H2O = hydroxymethylbilane + 4 NH4(+) [RHEA:13185]
Step 4 of 4: uroporphyrinogen decarboxylase (EC 4.1.1.37). Genes: hemE (Snov_3811, D6ZYW2)
  uroporphyrinogen III + 4 H(+) = coproporphyrinogen III + 4 CO2 [RHEA:19865]

Sub-pathway: protoporphyrinogen-IX from coproporphyrinogen-III (AdoMet route)
Step 1 of 1: coproporphyrinogen dehydrogenase (EC 1.3.98.3). Genes: Snov_0092 (D7A015), Snov_1151 (D7A7M2)
  coproporphyrinogen III + 2 S-adenosyl-L-methionine = protoporphyrinogen IX + 2 5'-deoxyadenosine + 2 L-methionine + 2 CO2 [RHEA:15425]

Sub-pathway: protoporphyrinogen-IX from coproporphyrinogen-III (O2 route)
Step 1 of 1: coproporphyrinogen oxidase (EC 1.3.3.3). Genes: hemF (Snov_2481, D7A3L7)
  coproporphyrinogen III + O2 + 2 H(+) = protoporphyrinogen IX + 2 CO2 + 2 H2O [RHEA:18257]

Sub-pathway: protoporphyrin-IX from protoporphyrinogen-IX
Step 1 of 1. Genes: Snov_3810 (D6ZYW1)
  protoporphyrinogen IX + 3 A = protoporphyrin IX + 3 AH2 [RHEA:62000]
